Nutrient uptake > nitrogen assimilation > ammonium assimilation > glutamate synthase activities > NADH-dependent glutamate synthase (NADH-GOGAT)
Selaginella moellendorffii, MapMan bin assignment (PLAZA 5.0)

Identifier: 25.1.4.2.2
Parent bin: Nutrient uptake > nitrogen assimilation > ammonium assimilation > glutamate synthase activities

Genes assigned to this bin (3):
- SMO302G0048
- SMO353G0329
- SMO302G0002
